MapMan bin: Cell cycle organisation > organellar DNA replication > DNA gyrase complex
Species: Aquilegia oxysepala
Database: MapMan bin assignment (PLAZA 5.0)
Identifier: 13.5.3
Parent bin: Cell cycle organisation > organellar DNA replication
Child terms with annotated genes: Cell cycle organisation > organellar DNA replication > DNA gyrase complex > subunit A (1); Cell cycle organisation > organellar DNA replication > DNA gyrase complex > subunit B (1)

Cell cycle organisation > organellar DNA replication > DNA gyrase complex > subunit A (1):
Aqoxy6G00412

Cell cycle organisation > organellar DNA replication > DNA gyrase complex > subunit B (1):
Aqoxy2G00418
